Beta-alanine metabolism in Burkholderia cepacia LO6
Subsystem of AGORA2 Burkholderia cepacia LO6, a genome-scale metabolic model of Burkholderia cepacia LO6, version 2.01. It holds 5 reactions and 12 genes.

1. Aminobutyraldehyde Dehydrogenase (ABUTD), EC 1.2.1.-, 1.2.1.19, 1.2.1.3
   4-Aminobutanal + H2O + NAD+ -> 4-Aminobutanoate + 2 H+ + NADH  (cytosol)
   Genes: Burkholderia_cepacia_LO6__.RAST.CDS.5945 or Burkholderia_cepacia_LO6__.RAST.CDS.1949 or Burkholderia_cepacia_LO6__.RAST.CDS.488 or Burkholderia_cepacia_LO6__.RAST.CDS.968 or Burkholderia_cepacia_LO6__.RAST.CDS.5248 or Burkholderia_cepacia_LO6__.RAST.CDS.1253 or Burkholderia_cepacia_LO6__.RAST.CDS.323

2. 4-Aminobutyraldehyde:nad[c]+ oxidoreductase (ABUTR), EC 1.2.1.3
   4-Aminobutanal + H2O + NADP+ <-> 4-Aminobutanoate + 2 H+ + NADPH  (cytosol)
   Genes: Burkholderia_cepacia_LO6__.RAST.CDS.1253 or Burkholderia_cepacia_LO6__.RAST.CDS.323 or Burkholderia_cepacia_LO6__.RAST.CDS.1949 or Burkholderia_cepacia_LO6__.RAST.CDS.5945 or Burkholderia_cepacia_LO6__.RAST.CDS.968 or Burkholderia_cepacia_LO6__.RAST.CDS.5248 or Burkholderia_cepacia_LO6__.RAST.CDS.488

3. Aspartate 1-Decarboxylase (ASP1DC), EC 4.1.1.11, 4.1.1.15
   L-aspartate + H+ -> beta-alanine + CO2  (cytosol)
   Genes: Burkholderia_cepacia_LO6__.RAST.CDS.1915

4. B-alanine-pyruvate aminotransferase (APATr), EC 2.6.1.18
   beta-alanine + Pyruvate <-> L-alanine + 3-oxopropanoate  (cytosol)
   Genes: Burkholderia_cepacia_LO6__.RAST.CDS.1345 or Burkholderia_cepacia_LO6__.RAST.CDS.2243 or Burkholderia_cepacia_LO6__.RAST.CDS.3665 or Burkholderia_cepacia_LO6__.RAST.CDS.5601

5. Beta-Aminopropion Aldehyde:NAD+ Oxidoreductase (BAMPPALDOX)
   beta-Aminopropion aldehyde + H2O + NAD+ -> beta-alanine + 2 H+ + NADH  (cytosol)
   Genes: Burkholderia_cepacia_LO6__.RAST.CDS.5945 or Burkholderia_cepacia_LO6__.RAST.CDS.1949 or Burkholderia_cepacia_LO6__.RAST.CDS.488 or Burkholderia_cepacia_LO6__.RAST.CDS.5248 or Burkholderia_cepacia_LO6__.RAST.CDS.968 or Burkholderia_cepacia_LO6__.RAST.CDS.1253 or Burkholderia_cepacia_LO6__.RAST.CDS.323

Genes: Burkholderia_cepacia_LO6__.RAST.CDS.5945, Burkholderia_cepacia_LO6__.RAST.CDS.1949, Burkholderia_cepacia_LO6__.RAST.CDS.488, Burkholderia_cepacia_LO6__.RAST.CDS.968, Burkholderia_cepacia_LO6__.RAST.CDS.5248, Burkholderia_cepacia_LO6__.RAST.CDS.1253, Burkholderia_cepacia_LO6__.RAST.CDS.323, Burkholderia_cepacia_LO6__.RAST.CDS.1345, Burkholderia_cepacia_LO6__.RAST.CDS.2243, Burkholderia_cepacia_LO6__.RAST.CDS.3665, Burkholderia_cepacia_LO6__.RAST.CDS.5601, Burkholderia_cepacia_LO6__.RAST.CDS.1915